A KEGG organism pathway
Organism: Argopecten irradians (bay scallop) (Eukaryotes > Animals > other Protostomes > Mollusks)
Projected from a reference pathway through KEGG orthologs, so not all of it need apply to this organism.

[Genes]
* 138307550: lysosome-associated membrane glycoprotein 1-like [K06528]
* 138336679: dystroglycan 1-like [K06265]
* 138323604: LOW QUALITY PROTEIN: myosin heavy chain, non-muscle-like [K10352]
* 138322438: perlucin-like protein isoform X1 [K06563]
* 138326926: C-type lectin domain family 17, member A-like [K06563]
* 138327408: protocadherin-9-like [K16498]
* 138327603: protocadherin beta-2-like [K16498]
* 138327604: protocadherin gamma-C4-like [K16498]
* 138327605: protocadherin-9-like [K16498]
* 138327705: protocadherin beta-11-like [K16498]
* 138327768: protocadherin-11 X-linked-like [K16498]
* 138327825: protocadherin gamma-A5-like isoform X1 [K16498]
* 138327829: protocadherin gamma-A4-like [K16498]
* 138328127: protocadherin gamma-A10-like [K16498]
* 138328128: protocadherin beta-14-like [K16498]
* 138328129: protocadherin beta-15-like isoform X1 [K16498]
* 138328130: protocadherin-11 X-linked-like [K16498]
* 138328515: protocadherin beta-17-like [K16498]

This pathway is Virion - Lassa virus and SFTS virus - Argopecten irradians (bay scallop).
KEGG pathway airr03273
Class: Genetic Information Processing > Information processing in viruses
